MapMan bin: Solute transport > channels > fluoride anion export channel (FEX)
Species: Marchantia polymorpha
Database: MapMan bin assignment (MapMan store resource 538)
Identifier: 24.3.16
Parent bin: Solute transport > channels

Genes assigned to this bin (1):
- mapoly0005s0025
